Organism: Acidovorax carolinensis NA2, genome GCF_002157165.1 (Betaproteobacteria); 1 of 33 orthologous groups of one pathway present.

- RPS27A, Ribosomal protein S27E (COG2051): CBP33_RS18075 (WP_086913734.1, 499 aa)
Not found in this genome: Rpl7Ae (COG1358), RPP1A (COG2058), RPL13 (COG4352), RPL14A (COG2163), RPL15A (COG1632), RPL18A (COG1727), RPL19A (COG2147), RPL20A (COG2157), RPL21A (COG2139), RPL24A (COG2075), RPL30E (COG1911), RPL31A (COG2097), Rpl32e (COG1717), RPL34A (COG2174), Rpl35A (COG2451), RPL43A (COG1997), RPL37A (COG2126), RPL39 (COG2167), RPL40A (COG1552), RPL42A (COG1631), RPS3A (COG1890), RPS4A (COG1471), RPS6A (COG2125), RPS8A (COG2007), RPS17A (COG1383), RPS19A (COG2238), RPS24A (COG2004), RPS25 (COG4901), RPS26B (COG4830), RPS27ae (COG1998), RPS28A (COG2053), RPS30 (COG4919)

Pathway or system: Archaeal ribosomal proteins.
